Organism: Spirodela polyrhiza
Source: MapMan bin assignment (MapMan store resource 545)

Inner envelope component (2):
spipo6g0054900, spipo3g0019500

Outer envelope component (2):
spipo10g0029600, spipo12g0024100

MapMan bin: Cytoskeleton organisation > nuclear dynamics > nuclear movement > SUN-WIP cytoskeleton-nucleoskeleton-linker complex
Identifier: 20.4.2.1
Parent bin: Cytoskeleton organisation > nuclear dynamics > nuclear movement
Child terms with annotated genes: Cytoskeleton organisation > nuclear dynamics > nuclear movement > SUN-WIP cytoskeleton-nucleoskeleton-linker complex > inner nuclear envelope component Cter-SUN (2); Cytoskeleton organisation > nuclear dynamics > nuclear movement > SUN-WIP cytoskeleton-nucleoskeleton-linker complex > outer nuclear envelope component WIP (2)
